Pathway: Cysteine and methionine metabolism - Actinoalloteichus hymeniacidonis
KEGG pathway ahm00270
Organism: Actinoalloteichus hymeniacidonis (Prokaryotes > Bacteria > Actinomycetota > Actinoalloteichus)
Projected from a reference pathway through KEGG orthologs, so not all of it need apply to this organism.
Class: Metabolism > Amino acid metabolism

Methionine degradation (module M00035, complete in this genome)
1. L-Methionine => S-Adenosyl-L-methionine. Orthophosphate + Diphosphate + S-Adenosyl-L-methionine <=> ATP + L-Methionine + H2O (R00177, EC 2.5.1.6). Catalysed by S-adenosylmethionine synthetase: TL08_11530.
2. S-Adenosyl-L-methionine => S-Adenosyl-L-homocysteine. S-Adenosyl-L-methionine + DNA cytosine <=> S-Adenosyl-L-homocysteine + 5-Methylcytosine in DNA (R04858, EC 2.1.1.37). Catalysed by DNA (cytosine-5)-methyltransferase 1: TL08_13090.
3. S-Adenosyl-L-homocysteine => L-Homocysteine. S-Adenosyl-L-homocysteine + H2O <=> Adenosine + L-Homocysteine (R00192, EC 3.13.2.1). Catalysed by adenosylhomocysteinase: TL08_23310.
4. L-Serine + L-Homocysteine => L-Cystathionine. L-Serine + L-Homocysteine <=> L-Cystathionine + H2O (R01290, EC 4.2.1.22). Catalysed by cystathionine beta-synthase: TL08_03870.

Methionine biosynthesis, aspartate => homoserine => methionine (module M00017, partly present)
1. L-Aspartate => 4-Phospho-L-aspartate. ATP + L-Aspartate <=> ADP + 4-Phospho-L-aspartate (R00480, EC 2.7.2.4). Catalysed by aspartate kinase: TL08_01135.
2. 4-Phospho-L-aspartate => L-Aspartate 4-semialdehyde. L-Aspartate 4-semialdehyde + Orthophosphate + NADP+ <=> 4-Phospho-L-aspartate + NADPH + H+ (R02291, EC 1.2.1.11). Catalysed by aspartate-semialdehyde dehydrogenase: TL08_01140.
3. L-Aspartate 4-semialdehyde <=> L-Homoserine. L-Homoserine + NAD+ <=> L-Aspartate 4-semialdehyde + NADH + H+ (R01773, EC 1.1.1.3). Catalysed by homoserine dehydrogenase: TL08_07240. Alternatively: L-Homoserine + NADP+ <=> L-Aspartate 4-semialdehyde + NADPH + H+ (R01775, EC 1.1.1.3). Catalysed by homoserine dehydrogenase: TL08_07240.
4. L-Homoserine <=> O-Succinyl-L-homoserine. Succinyl-CoA + L-Homoserine <=> CoA + O-Succinyl-L-homoserine (R01777, EC 2.3.1.46). Catalysed by homoserine O-acetyltransferase/O-succinyltransferase: TL08_20170.
5. O-Succinyl-L-homoserine => L-Cystathionine. O-Succinyl-L-homoserine + L-Cysteine <=> L-Cystathionine + Succinate (R03260, EC 2.5.1.48). Catalysed by cystathionine gamma-synthase: TL08_03880.
6. From the product of step 3: L-Homoserine => O-Phospho-L-homoserine. ATP + L-Homoserine <=> ADP + O-Phospho-L-homoserine (R01771, EC 2.7.1.39). Catalysed by homoserine kinase: TL08_07250.
7. O-Phospho-L-homoserine => L-Cystathionine. Reaction R13363. No gene is listed for this step.
8. L-Cystathionine => L-Homocysteine. Reaction R01286. No gene is listed for this step.
9. L-Homocysteine => L-Methionine. 5-Methyltetrahydrofolate + L-Homocysteine <=> Tetrahydrofolate + L-Methionine (R00946, EC 2.1.1.13). Catalysed by 5-methyltetrahydrofolate--homocysteine methyltransferase: TL08_13210. Alternatively: 5-Methyltetrahydropteroyltri-L-glutamate + L-Homocysteine <=> Tetrahydropteroyltri-L-glutamate + L-Methionine (R04405, EC 2.1.1.14). Catalysed by 5-methyltetrahydropteroyltriglutamate--homocysteine methyltransferase: TL08_10690.

Methionine salvage pathway (module M00034, partly present)
1. L-Methionine => S-Adenosyl-L-methionine. Reaction R00177 (TL08_11530), as in step 1 of module M00035.
2. S-Adenosyl-L-methionine => S-Adenosylmethioninamine. S-Adenosyl-L-methionine + H+ <=> S-Adenosylmethioninamine + CO2 (R00178, EC 4.1.1.50). Catalysed by S-adenosylmethionine decarboxylase: TL08_26490.
3. S-Adenosylmethioninamine => 5'-Methylthioadenosine. Reaction R01920. No gene is listed for this step.
4. 5'-Methylthioadenosine => 5-Methylthio-D-ribose. 5'-Methylthioadenosine + H2O <=> Adenine + 5-Methylthio-D-ribose (R01401, EC 3.2.2.9). Catalysed by adenosylhomocysteine nucleosidase: TL08_14835.
5. 5-Methylthio-D-ribose => S-Methyl-5-thio-D-ribose 1-phosphate. Reaction R04143. No gene is listed for this step.
- Alternative to steps 4-5: 5'-Methylthioadenosine => S-Methyl-5-thio-D-ribose 1-phosphate. 5'-Methylthioadenosine + Orthophosphate <=> Adenine + S-Methyl-5-thio-D-ribose 1-phosphate (R01402, EC 2.4.2.28). Catalysed by purine-nucleoside/S-methyl-5'-thioadenosine phosphorylase / adenosine deaminase: TL08_09535.
6. S-Methyl-5-thio-D-ribose 1-phosphate <=> S-Methyl-5-thio-D-ribulose 1-phosphate (R04420, EC 5.3.1.23). Catalysed by methylthioribose-1-phosphate isomerase: TL08_12715.
7. S-Methyl-5-thio-D-ribulose 1-phosphate => 2,3-Diketo-5-methylthiopentyl-1-phosphate. S-Methyl-5-thio-D-ribulose 1-phosphate <=> 2,3-Diketo-5-methylthiopentyl-1-phosphate + H2O (R07392, EC 4.2.1.109). Catalysed by methylthioribulose-1-phosphate dehydratase: TL08_12705.
8. 2,3-Diketo-5-methylthiopentyl-1-phosphate => 2-Hydroxy-3-keto-5-methylthiopentenyl-1-phosphate. Reaction R07393. No gene is listed for this step.
9. 2-Hydroxy-3-keto-5-methylthiopentenyl-1-phosphate => 1,2-Dihydroxy-5-(methylthio)pent-1-en-3-one. Reaction R07394. No gene is listed for this step.
- Alternative to steps 8-9: 2,3-Diketo-5-methylthiopentyl-1-phosphate => 1,2-Dihydroxy-5-(methylthio)pent-1-en-3-one. 2,3-Diketo-5-methylthiopentyl-1-phosphate + H2O <=> 1,2-Dihydroxy-5-(methylthio)pent-1-en-3-one + Orthophosphate (R07395, EC 3.1.3.77). Catalysed by enolase-phosphatase E1: TL08_12710.
10. 1,2-Dihydroxy-5-(methylthio)pent-1-en-3-one => 4-Methylthio-2-oxobutanoic acid. 1,2-Dihydroxy-5-(methylthio)pent-1-en-3-one + Oxygen <=> 4-Methylthio-2-oxobutanoic acid + Formate (R07364, EC 1.13.11.54). Catalysed by 1,2-dihydroxy-3-keto-5-methylthiopentene dioxygenase: TL08_12700.
11. 4-Methylthio-2-oxobutanoic acid => L-Methionine. Reaction R07396 or R12507. No gene is listed for this step.

Further reactions
- S-Adenosyl-L-homocysteine => S-Ribosyl-L-homocysteine. S-Adenosyl-L-homocysteine + H2O <=> S-Ribosyl-L-homocysteine + Adenine (R00194, EC 3.2.2.9). Catalysed by adenosylhomocysteine nucleosidase: TL08_14835.
- L-Cystathionine <=> L-Cysteine. L-Cystathionine + H2O <=> L-Cysteine + Ammonia + 2-Oxobutanoate (R01001, EC 4.4.1.1). Catalysed by cystathionine gamma-lyase: TL08_22610.
- Methanethiol => L-Methionine. O-Acetyl-L-homoserine + Methanethiol <=> L-Methionine + Acetate (R00651, EC 2.5.1.49). Catalysed by O-acetylhomoserine (thiol)-lyase: TL08_20175.
- 1,2-Dihydroxy-5-(methylthio)pent-1-en-3-one => 3-(Methylthio)propanoate. 1,2-Dihydroxy-5-(methylthio)pent-1-en-3-one + Oxygen <=> 3-(Methylthio)propanoate + Formate + CO (R07363, EC 1.13.11.53). Catalysed by 1,2-dihydroxy-3-keto-5-methylthiopentene dioxygenase: TL08_12700.
- L-Homoserine => O-Acetyl-L-homoserine. Acetyl-CoA + L-Homoserine <=> CoA + O-Acetyl-L-homoserine (R01776, EC 2.3.1.31). Catalysed by homoserine O-acetyltransferase/O-succinyltransferase: TL08_20170.
- O-Acetyl-L-homoserine => L-Homocysteine. O-Acetyl-L-homoserine + Hydrogen sulfide <=> L-Homocysteine + Acetate (R01287, EC 2.5.1.49). Catalysed by O-acetylhomoserine (thiol)-lyase: TL08_20175.
- O-Acetyl-L-homoserine => L-Homocysteine. O-Acetyl-L-homoserine + Thiosulfate + Thioredoxin + H+ <=> L-Homocysteine + Sulfite + Thioredoxin disulfide + Acetate (R02026). Catalysed by cystathionine gamma-synthase: TL08_03880; O-acetylhomoserine (thiol)-lyase: TL08_20175.
- O-Acetyl-L-homoserine => L-Cystathionine. O-Acetyl-L-homoserine + L-Cysteine <=> L-Cystathionine + Acetate (R03217, EC 2.5.1.48). Catalysed by cystathionine gamma-synthase: TL08_03880.
- O-Succinyl-L-homoserine => 2-Oxobutanoate. O-Succinyl-L-homoserine + H2O <=> 2-Oxobutanoate + Succinate + Ammonia (R00999, EC 2.5.1.48). Catalysed by cystathionine gamma-synthase: TL08_03880.
- 2-Oxobutanoate <=> (S)-2-Aminobutanoate. (S)-2-Aminobutanoate + 2-Oxoglutarate <=> 2-Oxobutanoate + L-Glutamate (R10991, EC 2.6.1.42). Catalysed by branched-chain amino acid aminotransferase: TL08_16305, TL08_21840.
- (S)-2-Aminobutanoate => gamma-L-Glutamyl-L-2-aminobutyrate. ATP + L-Glutamate + (S)-2-Aminobutanoate <=> ADP + Orthophosphate + gamma-L-Glutamyl-L-2-aminobutyrate (R10993, EC 6.3.2.2). Catalysed by glutamate---cysteine ligase: TL08_10800, TL08_20290.
- O-Succinyl-L-homoserine => L-Homocysteine. O-Succinyl-L-homoserine + Hydrogen sulfide <=> L-Homocysteine + Succinate (R01288, EC 2.5.1.48). Catalysed by cystathionine gamma-synthase: TL08_03880.
- L-Cysteine <=> Pyruvate. L-Cysteine + H2O <=> Hydrogen sulfide + Pyruvate + Ammonia (R00782, EC 4.4.1.1, 4.4.1.28). Catalysed by cystathionine gamma-lyase: TL08_22610; L-cysteine desulfidase: TL08_02490.
- 3-Sulfino-L-alanine => 3-Sulfinylpyruvate. 3-Sulfino-L-alanine + 2-Oxoglutarate <=> 3-Sulfinylpyruvate + L-Glutamate (R02619, EC 2.6.1.1). Catalysed by aspartate aminotransferase: TL08_02865.
- Mercaptopyruvate => Pyruvate. Mercaptopyruvate + Thioredoxin <=> Hydrogen sulfide + Pyruvate + Thioredoxin disulfide (R03105, EC 2.8.1.2). Catalysed by thiosulfate/3-mercaptopyruvate sulfurtransferase: TL08_08675, TL08_25935.
- L-Cysteine <=> Mercaptopyruvate. L-Cysteine + 2-Oxoglutarate <=> Mercaptopyruvate + Glutamate (R00896, EC 2.6.1.1). Catalysed by aspartate aminotransferase: TL08_02865.
- L-Cysteate <=> 3-Sulfopyruvate. L-Cysteate + 2-Oxoglutarate <=> 3-Sulfopyruvate + L-Glutamate (R02433, EC 2.6.1.1). Catalysed by aspartate aminotransferase: TL08_02865.
- L-Cystine => Thiocysteine. L-Cystine + H2O <=> Pyruvate + Ammonia + Thiocysteine (R02408, EC 4.4.1.1). Catalysed by cystathionine gamma-lyase: TL08_22610.
- O-Phospho-L-serine <=> 3-Phosphonooxypyruvate. O-Phospho-L-serine + 2-Oxoglutarate <=> 3-Phosphonooxypyruvate + L-Glutamate (R04173, EC 2.6.1.52). Catalysed by phosphoserine aminotransferase: TL08_25140.
- 3-Phosphonooxypyruvate <=> 3-Phospho-D-glycerate. 3-Phospho-D-glycerate + NAD+ <=> 3-Phosphonooxypyruvate + NADH + H+ (R01513, EC 1.1.1.95). Catalysed by D-3-phosphoglycerate dehydrogenase / 2-oxoglutarate reductase: TL08_22715, TL08_25840.
- 1-Aminocyclopropane-1-carboxylate => 2-Oxobutanoate. 1-Aminocyclopropane-1-carboxylate + H2O <=> 2-Oxobutanoate + Ammonia (R00997, EC 3.5.99.7). Catalysed by 1-aminocyclopropane-1-carboxylate deaminase: TL08_17290.
- (2R)-3-Sulfolactate <=> 3-Sulfopyruvate. (2R)-3-Sulfolactate + NAD+ <=> 3-Sulfopyruvate + NADH + H+ (R07136, EC 1.1.1.37). Catalysed by malate dehydrogenase: TL08_24505.

Modules complete in this genome
- Methionine degradation (M00035)
- Cysteine biosynthesis, homocysteine + serine => cysteine (M00338)
